Pentose and glucuronate interconversion in Sphingomonas rubra

Class: Carbohydrate metabolism. Proteins placed by automatic annotation (unreviewed entries).

Member: glucuronate isomerase (EC 5.3.1.12). Genes: SAMN04488241_10714 (A0A1I5T373)
  D-glucuronate = D-fructuronate [RHEA:13049]
